Gut microbiome atlas model msp_0433: Taurine and hypotaurine metabolism
Organism: unclassified Lachnospiraceae (metagenomic species pangenome msp_0433)
3 reactions.
The model file names no subsystems; reactions are grouped by the subsystem or pathway that their identifiers have in BiGG, VMH, KEGG or MetaCyc, so a group may be only a fragment of its pathway.

- Phosphate + Acetyl-CoA + H+ ⇌ CoA + Acetylphosphate in the cytosol. Acetyl-CoA:orthophosphate acetyltransferase (EC 2.3.1.8), no gene assigned.
- ADP + Acetylphosphate → ATP + Acetate + H+ in the cytosol. ATP:acetate phosphotransferase (EC 2.7.2.1, 2.7.2.15), no gene assigned.
- H+ + Taurine + (5-L-Glutamyl)-peptide ⇌ 5-Glutamyl-taurine + Peptide in the cytosol. (5-Glutamyl)-peptide:amino-acid 5-glutamyltransferase (EC 2.3.2.2), no gene assigned.